Organism: Marchantia polymorpha. Proteins placed by automatic annotation (unreviewed entries).

Sub-pathway: phosphatidylglycerol from CDP-diacylglycerol
Step 1 of 2: CDP-diacylglycerol--glycerol-3-phosphate 1-phosphatidyltransferase (EC 2.7.8.5). Genes: MARPO_0167s0008 (A0A2R6W373)
  a CDP-1,2-diacyl-sn-glycerol + sn-glycerol 3-phosphate = a 1,2-diacyl-sn-glycero-3-phospho-(1'-sn-glycero-3'-phosphate) + CMP + H(+) [RHEA:12593]

Pathway: phosphatidylglycerol biosynthesis (phospholipid metabolism) in Marchantia polymorpha.
